1-deoxy-D-xylulose 5-phosphate biosynthesis in Thermosulfuriphilus ammonigenes

Class: Metabolic intermediate biosynthesis. Proteins placed by automatic annotation (unreviewed entries).

Sub-pathway: 1-deoxy-D-xylulose 5-phosphate from D-glyceraldehyde 3-phosphate and pyruvate
Step 1 of 1: 1-deoxy-D-xylulose-5-phosphate synthase (EC 2.2.1.7). Genes: dxs (G4V39_02775, A0A6G7PUH5)
  D-glyceraldehyde 3-phosphate + pyruvate + H(+) = 1-deoxy-D-xylulose 5-phosphate + CO2 [RHEA:12605]
